(S)-3-hydroxy-3-methylglutaryl-CoA degradation in Mohoua ochrocephala

Class: Metabolic intermediate metabolism. Proteins placed by automatic annotation (unreviewed entries).

Sub-pathway: acetoacetate from (S)-3-hydroxy-3-methylglutaryl-CoA
Step 1 of 1: hydroxymethylglutaryl-CoA lyase (EC 4.1.3.4). Genes: Hmgcll1 (MOHOCH_R12649, A0A7K7XWV2), Hmgcl (MOHOCH_R12402, A0A7K7XXL8)
  (3S)-3-hydroxy-3-methylglutaryl-CoA = acetoacetate + acetyl-CoA [RHEA:24404]
